guanine and guanosine salvage II

Organism: Zea mays CML52
Source: MaizeGDB_E2P2_CML52 E2P2 pathway table (computationally predicted pathway/genome database)

Identifier: PWY-6599
Pathway class: Guanine and Guanosine Salvage
Evidence in the reference record: computational

Summary (from the reference record of this pathway):
Many organisms can synthesize guanosine nucleotides de novo. In that route GMP (GMP) is synthesized via inosine-5'-phosphate (IMP) and xanthosine-5-phosphate (XMP), which is converted to GMP by the action of GMP synthetase, an enzyme that can use either glutamine or ammonia as substrate (see guanosine nucleotides de novo biosynthesis). Note that the free base guanine or the ribonucleoside guanosine are not produced via the de novo pathway. Many organisms also use salvage enzymes to obtain purine bases and nucleosides and convert them to the corresponding nucleotides. The pathway described here is used by both prokaryotic and eukaryotic organisms for this purpose. For example, all parasitic protozoa (e.g. Plasmodium, Toxoplasma, Leishmania, Trypanosoma) lack the ability to synthesize purine nucleotides de novoand use this salvage pathway to convert purine bases and nucleosides obtained from their hosts to the corresponding nucleotides [PMID 3920982, 6316234]. After their uptake by specific transporters [PMID 7443300, 10743614] the purine nucleosides are first hydrolyzed to ribose and a base by nucleoside hydrolases. The bases are then converted to the concomitant nucleotides by xanthine-guanine phosphoribosyltransferase, which utilizes 5-phospho-α-D-ribose 1-diphosphate to convert the free base to the mononucleotide GMP. Nucleoside hydrolases from parasites are attractive drug targets against parasitic protozoa since no such activity has been reported thus far in mammalian cells [PMID 6396514]. The pathway has also been described in green plants. Other routes from guanosine to GMP are described in guanine and guanosine salvage I and guanine and guanosine salvage III.

Reactions in order:
1. guanosine + H2O => D-ribofuranose + guanine (EC 3.2.2.1; RXN0-366)
   enzyme: purine nucleosidase, encoded by Zm00019ab093180
2. guanine + 5-phospho-α-D-ribose 1-diphosphate => GMP + diphosphate (EC 2.4.2.8; GUANPRIBOSYLTRAN-RXN)
   enzyme: hypoxanthine phosphoribosyltransferase, encoded by Zm00019ab270950, Zm00019ab425810

Genes (3): Zm00019ab093180, Zm00019ab270950, Zm00019ab425810
